retinoate biosynthesis I in Hypericibacter adhaerens
Subsystem of Hypericibacter-adhaerens (paromita98/RECONSTRUCTION-OF-GENOME-SCALE-METABOLIC-MODEL), a genome-scale metabolic model of Hypericibacter adhaerens. It holds 3 reactions and 18 genes.

- NAD + Retinol <-> H+ + NADH + Retinal in the cytosol. Retinol:NAD+ oxidoreductase (EC 1.1.1.1), encoded by NZ_CP042582_1_1403109_1404215.
- H2O + NAD + Retinal <-> 2 H+ + NADH + Tretin M in the cytosol. retinal:NAD+ oxidoreductase (EC 1.2.1.36), encoded by NZ_CP042582_1_1089414_1090832 or NZ_CP042582_1_1991488_1992942 or NZ_CP042582_1_2425901_2427379 or NZ_CP042582_1_2951513_2950020 or NZ_CP042582_1_2965782_2967065 or NZ_CP042582_1_3060313_3058838 or NZ_CP042582_1_3361467_3360052 or NZ_CP042582_1_4032008_4030599 or NZ_CP042582_1_4076537_4075089 or NZ_CP042582_1_4664060_4662630 or NZ_CP042582_1_5062143_5063585 or NZ_CP042582_1_5118402_5119871 or NZ_CP042582_1_5355824_5357293 or NZ_CP042582_1_714560_713142 or NZ_CP042582_1_716219_714801 or NZ_CP042582_1_722218_720725 or NZ_CP042582_1_957143_958567.
- H2O + NAD + 9-cis-Retinal <-> 2 H+ + NADH + 9-cis-Retinoic acid in the cytosol. retinal:NAD+ oxidoreductase (EC 1.2.1.36), encoded by NZ_CP042582_1_1089414_1090832 or NZ_CP042582_1_1991488_1992942 or NZ_CP042582_1_2425901_2427379 or NZ_CP042582_1_2951513_2950020 or NZ_CP042582_1_2965782_2967065 or NZ_CP042582_1_3060313_3058838 or NZ_CP042582_1_3361467_3360052 or NZ_CP042582_1_4032008_4030599 or NZ_CP042582_1_4076537_4075089 or NZ_CP042582_1_4664060_4662630 or NZ_CP042582_1_5062143_5063585 or NZ_CP042582_1_5118402_5119871 or NZ_CP042582_1_5355824_5357293 or NZ_CP042582_1_714560_713142 or NZ_CP042582_1_716219_714801 or NZ_CP042582_1_722218_720725 or NZ_CP042582_1_957143_958567.